Pathway: One carbon pool by folate - Streptomyces sirii
KEGG pathway ssir00670
Organism: Streptomyces sirii (Prokaryotes > Bacteria > Actinomycetota > Streptomyces)
Projected from a reference pathway through KEGG orthologs, so not all of it need apply to this organism.
Only part of this genome's gene assignments is listed here.
Class: Metabolism > Metabolism of cofactors and vitamins

Methionine degradation (module M00035, partly present):
1) L-Methionine => S-Adenosyl-L-methionine. Orthophosphate + Diphosphate + S-Adenosyl-L-methionine <=> ATP + L-Methionine + H2O (R00177, EC 2.5.1.6). Catalysed by S-adenosylmethionine synthetase: metK (WAB15_08230).
2) S-Adenosyl-L-methionine => S-Adenosyl-L-homocysteine. Reaction R04858.
3) S-Adenosyl-L-homocysteine => L-Homocysteine. S-Adenosyl-L-homocysteine + H2O <=> Adenosine + L-Homocysteine (R00192, EC 3.13.2.1). Catalysed by adenosylhomocysteinase: ahcY (WAB15_16720).
4) L-Serine + L-Homocysteine => L-Cystathionine. Reaction R01290.

Further reactions:
- Tetrahydrofolate <=> 5,10-Methylenetetrahydrofolate. 5,10-Methylenetetrahydrofolate + Glycine + H2O <=> Tetrahydrofolate + L-Serine (R00945, EC 2.1.2.1). Catalysed by glycine hydroxymethyltransferase: glyA (WAB15_25650), glyA (WAB15_27865), glyA (WAB15_28430), glyA (WAB15_34810).
- 5-Methyltetrahydrofolate <=> Tetrahydrofolate. 5-Methyltetrahydrofolate + L-Homocysteine <=> Tetrahydrofolate + L-Methionine (R00946, EC 2.1.1.13). Catalysed by 5-methyltetrahydrofolate--homocysteine methyltransferase: metH (WAB15_09255).
- Tetrahydrofolate <=> 5,10-Methylenetetrahydrofolate. [Protein]-S8-aminomethyldihydrolipoyllysine + Tetrahydrofolate <=> Dihydrolipoylprotein + 5,10-Methylenetetrahydrofolate + Ammonia (R04125, EC 2.1.2.10). Catalysed by glycine cleavage system T protein (aminomethyltransferase): gcvT (WAB15_28440).
- 5,10-Methylenetetrahydrofolate <=> Tetrahydrofolate. 5,10-Methylenetetrahydrofolate + dUMP + NADPH + H+ <=> Tetrahydrofolate + dTMP + NADP+ (R06613, EC 2.1.1.148). Catalysed by thymidylate synthase (FAD): thyX (WAB15_29665).
- 5,10-Methylenetetrahydrofolate => 5-Methyltetrahydrofolate. 5-Methyltetrahydrofolate + NAD+ <=> 5,10-Methylenetetrahydrofolate + NADH + H+ (R07168, EC 1.5.1.54). Catalysed by methylenetetrahydrofolate reductase (NADH): metF (WAB15_11855).
- 5,10-Methenyltetrahydrofolate => Folinic acid. Folinic acid <=> 5,10-Methenyltetrahydrofolate + H2O (R02300, EC 2.1.2.10). Catalysed by glycine cleavage system T protein (aminomethyltransferase): gcvT.
- 5,10-Methenyltetrahydrofolate => Tetrahydrofolate. 5'-Phosphoribosylglycinamide + 5,10-Methenyltetrahydrofolate + H2O <=> 5'-Phosphoribosyl-N-formylglycinamide + Tetrahydrofolate (R04326, EC 2.1.2.2). Catalysed by phosphoribosylglycinamide formyltransferase 1: purN (WAB15_25440).
- 10-Formyltetrahydrofolate => Tetrahydrofolate. 10-Formyltetrahydrofolate + H2O <=> Formate + Tetrahydrofolate (R00944, EC 3.5.1.10). Catalysed by formyltetrahydrofolate deformylase: purU (WAB15_25120).
- 10-Formyltetrahydrofolate <=> Tetrahydrofolate. 10-Formyltetrahydrofolate + 5'-Phosphoribosylglycinamide <=> Tetrahydrofolate + 5'-Phosphoribosyl-N-formylglycinamide (R04325, EC 2.1.2.2). Catalysed by phosphoribosylglycinamide formyltransferase 1: purN.
- 10-Formyltetrahydrofolate <=> Tetrahydrofolate. 10-Formyltetrahydrofolate + 1-(5'-Phosphoribosyl)-5-amino-4-imidazolecarboxamide <=> Tetrahydrofolate + 1-(5'-Phosphoribosyl)-5-formamido-4-imidazolecarboxamide (R04560, EC 2.1.2.3). Catalysed by phosphoribosylaminoimidazolecarboxamide formyltransferase / IMP cyclohydrolase: purH (WAB15_25445).
- L-Homocysteine => L-Methionine. S-Methyl-L-methionine + L-Homocysteine <=> 2 L-Methionine (R11063, EC 2.1.1.10). Catalysed by homocysteine S-methyltransferase: mmuM (WAB15_34370).

Other genes on the map:
- gcvP (WAB15_06535): glycine cleavage system P protein (glycine dehydrogenase) [K00281; EC 1.4.4.2]
- lpdA (WAB15_12225): dihydrolipoyl dehydrogenase [K00382; EC 1.8.1.4]
- lpdA (WAB15_31555): dihydrolipoyl dehydrogenase [K00382; EC 1.8.1.4]
- lpdA (WAB15_32825): dihydrolipoyl dehydrogenase [K00382; EC 1.8.1.4]
- gcvH (WAB15_28435): glycine cleavage system H protein [K02437]

Modules complete in this genome:
- Glycine cleavage system (M00621)
